# beta-Alanine metabolism - Geobacillus thermoleovorans KCTC 3570
KEGG pathway gtk00410
Organism: Geobacillus thermoleovorans KCTC 3570 (Prokaryotes > Bacteria > Bacilli > Geobacillus)
Projected from a reference pathway through KEGG orthologs, so not all of it need apply to this organism.
Class: Metabolism > Metabolism of other amino acids

Pyrimidine degradation, uracil => beta-alanine, thymine => 3-aminoisobutanoate (module M00046, complete in this genome)
1) Uracil <=> 5,6-Dihydrouracil. 5,6-Dihydrouracil + NAD+ <=> Uracil + NADH + H+ (R00977, EC 1.3.1.1). Catalysed by dihydropyrimidine dehydrogenase (NAD+) subunit PreT: GT3570_06805; dihydropyrimidine dehydrogenase (NAD+) subunit PreA: GT3570_06810.
2) 5,6-Dihydrouracil <=> 3-Ureidopropionate. 5,6-Dihydrouracil + H2O <=> 3-Ureidopropionate (R02269, EC 3.5.2.2). Catalysed by dihydropyrimidinase: GT3570_06815.
3) 3-Ureidopropionate <=> beta-Alanine. 3-Ureidopropionate + H2O <=> beta-Alanine + CO2 + Ammonia (R00905, EC 3.5.1.6). Catalysed by beta-ureidopropionase: GT3570_06800.
4) New starting compound: Thymine => (R)-5,6-Dihydrothymine. (R)-5,6-Dihydrothymine + NAD+ <=> Thymine + NADH + H+ (R11026, EC 1.3.1.1). Catalysed by dihydropyrimidine dehydrogenase (NAD+) subunit PreT: GT3570_06805; dihydropyrimidine dehydrogenase (NAD+) subunit PreA: GT3570_06810.
5) (R)-5,6-Dihydrothymine => (R)-3-Ureidoisobutyrate. (R)-5,6-Dihydrothymine + H2O <=> (R)-3-Ureidoisobutyrate (R03055, EC 3.5.2.2). Catalysed by dihydropyrimidinase: GT3570_06815.
6) (R)-3-Ureidoisobutyrate => (R)-3-Amino-2-methylpropanoate. (R)-3-Ureidoisobutyrate + H2O <=> (R)-3-Amino-2-methylpropanoate + CO2 + Ammonia (R04666, EC 3.5.1.6). Catalysed by beta-ureidopropionase: GT3570_06800.

Further reactions
* Propanoyl-CoA <=> Propenoyl-CoA. Electron-transferring flavoprotein + Propanoyl-CoA <=> Reduced electron-transferring flavoprotein + Propenoyl-CoA (R04432, EC 1.3.8.1). Catalysed by butyryl-CoA dehydrogenase: GT3570_16665.
* Propenoyl-CoA <=> 3-Hydroxypropionyl-CoA. 3-Hydroxypropionyl-CoA <=> Propenoyl-CoA + H2O (R03045, EC 4.2.1.17). Catalysed by enoyl-CoA hydratase: GT3570_09515.
* 3-Oxopropanoate => Acetyl-CoA. 3-Oxopropanoate + CoA + NAD+ <=> Acetyl-CoA + CO2 + NADH + H+ (R00705, EC 1.2.1.18, 1.2.1.27). Catalysed by malonate-semialdehyde dehydrogenase (acetylating) / methylmalonate-semialdehyde dehydrogenase: GT3570_09275, GT3570_06835, GT3570_08970.
* 3-Oxopropanoate => Acetyl-CoA. 3-Oxopropanoate + CoA + NADP+ <=> Acetyl-CoA + CO2 + NADPH + H+ (R00706, EC 1.2.1.18). Catalysed by malonate-semialdehyde dehydrogenase (acetylating) / methylmalonate-semialdehyde dehydrogenase: GT3570_09275, GT3570_06835, GT3570_08970.
* beta-Alanine => Pantothenate. ATP + (R)-Pantoate + beta-Alanine <=> AMP + Diphosphate + Pantothenate (R02473, EC 6.3.2.1). Catalysed by pantoate--beta-alanine ligase: GT3570_10360.
* L-Aspartate => beta-Alanine. L-Aspartate <=> beta-Alanine + CO2 (R00489, EC 4.1.1.11). Catalysed by aspartate 1-decarboxylase: GT3570_10355.
* 3-Aminopropanal => beta-Alanine. 3-Aminopropanal + NAD+ + H2O <=> beta-Alanine + NADH + H+ (R00904, EC 1.2.1.3). Catalysed by aldehyde dehydrogenase (NAD+): GT3570_01010, GT3570_09505.
* 4-Aminobutyraldehyde => 4-Aminobutanoate. 4-Aminobutyraldehyde + NAD+ + H2O <=> 4-Aminobutanoate + NADH + H+ (R02549, EC 1.2.1.3). Catalysed by aldehyde dehydrogenase (NAD+): GT3570_01010, GT3570_09505.

Modules complete in this genome
* Pyrimidine degradation, uracil => beta-alanine, thymine => 3-aminoisobutanoate (M00046)
